Organism: Gossypium hirsutum
Source: MapMan bin assignment (PLAZA 5.0)

Genes assigned to this bin (2):
- Gohir.A09G112900
- Gohir.D09G109400

MapMan bin: Chromatin organisation > post-translational histone modification > histone lysine methylation > COMPASS histone trimethylation complex > component ASH2
Identifier: 12.3.3.1.1
Parent bin: Chromatin organisation > post-translational histone modification > histone lysine methylation > COMPASS histone trimethylation complex
